UDP-alpha-D-glucuronate biosynthesis in Arthrobacter glacialis

Class: Nucleotide-sugar biosynthesis. Proteins placed by automatic annotation (unreviewed entries).

Sub-pathway: UDP-alpha-D-glucuronate from UDP-alpha-D-glucose
Step 1 of 1: UDP-glucose 6-dehydrogenase (EC 1.1.1.22). Genes: CVS27_09580 (A0A2S3ZWQ6)
  UDP-alpha-D-glucose + 2 NAD(+) + H2O = UDP-alpha-D-glucuronate + 2 NADH + 3 H(+) [RHEA:23596]
